Organism: Klebsiella pneumoniae subsp. pneumoniae HS11286. Proteins placed by automatic annotation (unreviewed entries).

Sub-pathway: menaquinol from 1,4-dihydroxy-2-naphthoate
Step 1 of 2: 1,4-dihydroxy-2-naphthoate polyprenyltransferase (EC 2.5.1.74). Genes: menA (KPHS_00770, A0A0H3GGB8)
  an all-trans-polyprenyl diphosphate + 1,4-dihydroxy-2-naphthoate + H(+) = a 2-demethylmenaquinol + CO2 + diphosphate [RHEA:26478]
Step 2 of 2: demethylmenaquinone methyltransferase (EC 2.1.1.163); 2-methoxy-6-polyprenyl-1,4-benzoquinol methylase (EC 2.1.1.201). Genes: ubiE (KPHS_01740, A0A0H3GLM9)
  a 2-demethylmenaquinol + S-adenosyl-L-methionine = a menaquinol + S-adenosyl-L-homocysteine + H(+) [RHEA:42640]
  a 2-methoxy-6-(all-trans-polyprenyl)benzene-1,4-diol + S-adenosyl-L-methionine = a 5-methoxy-2-methyl-3-(all-trans-polyprenyl)benzene-1,4-diol + S-adenosyl-L-homocysteine + H(+) [RHEA:28286]

Not placed at a step:
Member: o-succinylbenzoate synthase (EC 4.2.1.113). Genes: menC (KPHS_37260, A0A0H3H0Z7)
  (1R,6R)-6-hydroxy-2-succinyl-cyclohexa-2,4-diene-1-carboxylate = 2-succinylbenzoate + H2O [RHEA:10196]
Member: isochorismate synthase (EC 5.4.4.2). Genes: menF (KPHS_37300, A0A0H3GT11)
  chorismate = isochorismate [RHEA:18985]
Member: 2-succinyl-5-enolpyruvyl-6-hydroxy-3-cyclohexene-1-carboxylic-acid synthase (EC 2.2.1.9). Genes: menD (KPHS_37290, A0A0H3GVP4)
  isochorismate + 2-oxoglutarate + H(+) = 5-enolpyruvoyl-6-hydroxy-2-succinyl-cyclohex-3-ene-1-carboxylate + CO2 [RHEA:25593]
Member: 2-succinyl-6-hydroxy-2,4-cyclohexadiene-1-carboxylate synthase (EC 4.2.99.20). Genes: menH (KPHS_37280, A0A0H3GW97)
  5-enolpyruvoyl-6-hydroxy-2-succinyl-cyclohex-3-ene-1-carboxylate = (1R,6R)-6-hydroxy-2-succinyl-cyclohexa-2,4-diene-1-carboxylate + pyruvate [RHEA:25597]
Member: 1,4-dihydroxy-2-naphthoyl-CoA hydrolase (EC 3.1.2.28). Genes: menI (KPHS_31480, A0A0H3GUW6)
  1,4-dihydroxy-2-naphthoyl-CoA + H2O = 1,4-dihydroxy-2-naphthoate + CoA + H(+) [RHEA:26309]
Member: 1,4-dihydroxy-2-naphthoyl-CoA synthase (EC 4.1.3.36). Genes: menB (KPHS_37270, A0A0H3GR41)
  2-succinylbenzoyl-CoA + H(+) = 1,4-dihydroxy-2-naphthoyl-CoA + H2O [RHEA:26562]

Pathway: menaquinone biosynthesis (quinol/quinone metabolism) in Klebsiella pneumoniae subsp. pneumoniae HS11286.
